Target: Apold1
Organism: Mus musculus (translated from human by orthology)
Identifier: E9Q0X2

Regulation collected from pathway and interaction resources:
Epas1 (Endothelial PAS domain-containing protein 1) regulates transcription of Apold1 [PAZAR; PMID 20061373]
Foxp3 (Forkhead box protein P3) regulates transcription of Apold1 [HTRIdb; PMID 20554955]